Organism: Smithornis capensis. Proteins placed by automatic annotation (unreviewed entries).

Sub-pathway: CDP-diacylglycerol from sn-glycerol 3-phosphate
Step 3 of 3: phosphatidate cytidylyltransferase (EC 2.7.7.41). Genes: Cds2 (SMICAP_R14349, A0A7K8R3U1)
  a 1,2-diacyl-sn-glycero-3-phosphate + CTP + H(+) = a CDP-1,2-diacyl-sn-glycerol + diphosphate [RHEA:16229]
  1,2-di-(5Z,8Z,11Z,14Z)-eicosatetraenoyl-sn-glycero-3-phosphate + CTP + H(+) = 1,2-di-(5Z,8Z,11Z,14Z-eicosatetraenoyl)-sn-glycero-3-cytidine-5'-diphosphate + diphosphate [RHEA:45656]
  1-octadecanoyl-2-(4Z,7Z,10Z,13Z,16Z,19Z-docosahexaenoyl)-sn-glycero-3-phosphate + CTP + H(+) = 1-octadecanoyl-2-(4Z,7Z,10Z,13Z,16Z,19Z-docosahexaenoyl)-sn-glycero-3-cytidine-5'-diphosphate + diphosphate [RHEA:45668]
  1-octadecanoyl-2-(9Z,12Z-octadecadienoyl)-sn-glycero-3-phosphate + CTP + H(+) = 1-octadecanoyl-2-(9Z,12Z-octadecadienoyl)-sn-glycero-3-cytidine-5'-diphosphate + diphosphate [RHEA:45660]
  1-octadecanoyl-2-(5Z,8Z,11Z,14Z-eicosatetraenoyl)-sn-glycero-3-phosphate + CTP + H(+) = 1-octadecanoyl-2-(5Z,8Z,11Z,14Z-eicosatetraenoyl)-sn-glycero-3-cytidine-5'-diphosphate + diphosphate [RHEA:45648]
  1-octadecanoyl-2-(9Z-octadecenoyl)-sn-glycero-3-phosphate + CTP + H(+) = 1-octadecanoyl-2-(9Z-octadecenoyl)-sn-glycero-3-cytidine-5'-diphosphate + diphosphate [RHEA:45664]
  1,2-di-(9Z,12Z-octadecadienoyl)-sn-glycero-3-phosphate + CTP + H(+) = 1,2-di-(9Z,12Z-octadecadienoyl)-sn-glycero-3-cytidine-5'-diphosphate + diphosphate [RHEA:45672]
  1,2-di-(9Z-octadecenoyl)-sn-glycero-3-phosphate + CTP + H(+) = 1,2-di-(9Z-octadecenoyl)-sn-glycero-3-cytidine-5'-diphosphate + diphosphate [RHEA:45676]
  1-hexadecanoyl-2-(5Z,8Z,11Z,14Z-eicosatetraenoyl)-sn-glycero-3-phosphate + CTP + H(+) = 1-hexadecanoyl-2-(5Z,8Z,11Z,14Z-eicosatetraenoyl)-sn-glycero-3-cytidine-5'-diphosphate + diphosphate [RHEA:45652]
Step 3 of 3: phosphatidate cytidylyltransferase (EC 2.7.7.41). Genes: Cds1 (SMICAP_R14420, A0A7K8R534)
  a 1,2-diacyl-sn-glycero-3-phosphate + CTP + H(+) = a CDP-1,2-diacyl-sn-glycerol + diphosphate [RHEA:16229]
  1-octadecanoyl-2-(4Z,7Z,10Z,13Z,16Z,19Z-docosahexaenoyl)-sn-glycero-3-phosphate + CTP + H(+) = 1-octadecanoyl-2-(4Z,7Z,10Z,13Z,16Z,19Z-docosahexaenoyl)-sn-glycero-3-cytidine-5'-diphosphate + diphosphate [RHEA:45668]
  1-hexadecanoyl-2-(5Z,8Z,11Z,14Z-eicosatetraenoyl)-sn-glycero-3-phosphate + CTP + H(+) = 1-hexadecanoyl-2-(5Z,8Z,11Z,14Z-eicosatetraenoyl)-sn-glycero-3-cytidine-5'-diphosphate + diphosphate [RHEA:45652]
  1-octadecanoyl-2-(9Z,12Z-octadecadienoyl)-sn-glycero-3-phosphate + CTP + H(+) = 1-octadecanoyl-2-(9Z,12Z-octadecadienoyl)-sn-glycero-3-cytidine-5'-diphosphate + diphosphate [RHEA:45660]
  1,2-di-(9Z-octadecenoyl)-sn-glycero-3-phosphate + CTP + H(+) = 1,2-di-(9Z-octadecenoyl)-sn-glycero-3-cytidine-5'-diphosphate + diphosphate [RHEA:45676]
  1,2-di-(5Z,8Z,11Z,14Z)-eicosatetraenoyl-sn-glycero-3-phosphate + CTP + H(+) = 1,2-di-(5Z,8Z,11Z,14Z-eicosatetraenoyl)-sn-glycero-3-cytidine-5'-diphosphate + diphosphate [RHEA:45656]
  1,2-di-(9Z,12Z-octadecadienoyl)-sn-glycero-3-phosphate + CTP + H(+) = 1,2-di-(9Z,12Z-octadecadienoyl)-sn-glycero-3-cytidine-5'-diphosphate + diphosphate [RHEA:45672]
  1-octadecanoyl-2-(9Z-octadecenoyl)-sn-glycero-3-phosphate + CTP + H(+) = 1-octadecanoyl-2-(9Z-octadecenoyl)-sn-glycero-3-cytidine-5'-diphosphate + diphosphate [RHEA:45664]
  1-octadecanoyl-2-(5Z,8Z,11Z,14Z-eicosatetraenoyl)-sn-glycero-3-phosphate + CTP + H(+) = 1-octadecanoyl-2-(5Z,8Z,11Z,14Z-eicosatetraenoyl)-sn-glycero-3-cytidine-5'-diphosphate + diphosphate [RHEA:45648]

Not placed at a step:
Other members. Genes: Tamm41 (SMICAP_R08105, A0A7K8QKN4)

Pathway: CDP-diacylglycerol biosynthesis (phospholipid metabolism) in Smithornis capensis.
